Murein Biosynthesis in Skermania piniformis NBRC 15059
Subsystem of EMBL GEMs Skermania piniformis NBRC 15059, a genome-scale metabolic model of Skermania piniformis NBRC 15059. It holds 4 reactions and 2 genes.
The model file names no subsystems; reactions are grouped by the subsystem or pathway that their identifiers have in BiGG, VMH, KEGG or MetaCyc, so a group may be only a fragment of its pathway.

- 2 Undecaprenyl-diphospho-N-acetylmuramoyl-(N-acetylglucosamine)-L-ala-D-glu-meso-2,6-diaminopimeloyl-D-ala-D-ala [cytosol] => 2 H+ [cytosol] + 2 Undecaprenyl diphosphate [cytosol] + Two linked disacharide pentapeptide murein units (uncrosslinked, middle of chain) [periplasm]. Murein polymerizing transglycosylase, encoded by WP_066473562.1.
- H2O + Two linked disacharide pentapeptide murein units (uncrosslinked, middle of chain) => D-Alanine + Two linked disacharide pentapeptide and tetrapeptide murein units (uncrosslinked, middle of chain) in the periplasm. Murein D,D-carboxypeptidase (murein5p5p) (periplasm) (EC 3.4.16.4), encoded by WP_066469487.1.
- H2O + Two linked disacharide pentapeptide and tetrapeptide murein units (uncrosslinked, middle of chain) => D-Alanine + Two linked disacharide tetrapeptide murein units (uncrosslinked, middle of chain) in the periplasm. Murein D,D-carboxypeptidase (murein5p4p) (periplasm) (EC 3.4.16.4), encoded by WP_066469487.1.
- H2O + Two linked disacharide tetrapeptide murein units (uncrosslinked, middle of chain) => D-Alanine + Two linked disacharide tetrapeptide and tripeptide murein units (uncrosslinked, middle of chain) in the periplasm. Murein L,D-carboxypeptidase (murein4p4p) (periplasm) (EC 3.4.17.13), no gene assigned.